L-proline biosynthesis in Bacteroides salyersiae CL02T12C01

Class: Amino-acid biosynthesis. Proteins placed by automatic annotation (unreviewed entries).

Sub-pathway: L-glutamate 5-semialdehyde from L-glutamate
Step 1 of 2: glutamate 5-kinase (EC 2.7.2.11). Genes: proB (HMPREF1071_01140, I9TEF7)
  L-glutamate + ATP = L-glutamyl 5-phosphate + ADP [RHEA:14877]
Step 2 of 2: glutamate-5-semialdehyde dehydrogenase (EC 1.2.1.41). Genes: proA (HMPREF1071_01141, I8YY84)
  L-glutamate 5-semialdehyde + phosphate + NADP(+) = L-glutamyl 5-phosphate + NADPH + H(+) [RHEA:19541]

Sub-pathway: L-proline from L-glutamate 5-semialdehyde
Step 1 of 1: pyrroline-5-carboxylate reductase (EC 1.5.1.2). Genes: proC (HMPREF1071_01103, I9I4R1)
  L-proline + NAD(+) = (S)-1-pyrroline-5-carboxylate + NADH + 2 H(+) [RHEA:14105]
  L-proline + NADP(+) = (S)-1-pyrroline-5-carboxylate + NADPH + 2 H(+) [RHEA:14109]
